Pathway: Hippo signaling pathway - Otolemur garnettii (small-eared galago)
KEGG pathway oga04390
Organism: Otolemur garnettii (small-eared galago) (Eukaryotes > Animals > Mammals > Primates)
Derived from the reference map by orthology, which does not show that the pathway is active here.
Class: Environmental Information Processing > Signal transduction

Hippo signaling is an evolutionarily conserved signaling pathway that controls organ size from flies to humans. In humans and mice, the pathway consists of the MST1 and MST2 kinases, their cofactor Salvador and LATS1 and LATS2. In response to high cell densities, activated LATS1/2 phosphorylates the transcriptional coactivators YAP and TAZ, promoting its cytoplasmic localization, leading to cell apoptosis and restricting organ size overgrowth. When the Hippo pathway is inactivated at low cell density, YAP/TAZ translocates into the nucleus to bind to the transcription enhancer factor (TEAD/TEF) family of transcriptional factors to promote cell growth and proliferation. YAP/TAZ also interacts with other transcriptional factors or signaling molecules, by which Hippo pathway-mediated processes are interconnected with those of other key signaling cascades, such as those mediated by TGF-beta and Wnt growth factors.

Interactions and regulation (reference wiring, genes placed by orthology):
- CRB2/CRB1 binds CRB2/CRB1.
- 100958318 [CDH1] binds 100958318 [CDH1].
- PARD3 binds PARD6A/PARD6G/PARD6B.
- PARD6A/PARD6G/PARD6B binds PRKCZ/PRKCI.
- PATJ binds PALS1.
- PALS1 binds AMOT.
- AMOT binds YAP1/WWTR1/100950695 [YAP1].
- WTIP/LIMD1/AJUBA inhibits SAV1 and LATS1/LATS2.
- LATS1/LATS2 inhibits YAP1/WWTR1/100950695 [YAP1] by phosphorylation.
- The complex of LLGL2/LLGL1 + SCRIB + DLG1 group (DLG1, DLG2, DLG3, DLG4, DLG5) indirectly inhibits YAP1/WWTR1/100950695 [YAP1].
- The complex of WWC1 + NF2 + FRMD6 indirectly activates STK3.
- STK3 activates LATS1/LATS2 and MOB1B/MOB1A by phosphorylation.
- BTRC/FBXW11 inhibits YAP1/WWTR1/100950695 [YAP1].
- CSNK1D/CSNK1E inhibits YAP1/WWTR1/100950695 [YAP1].
- The complex of YAP1/WWTR1/100950695 [YAP1] + TP73 induces expression of BBC3.
- The complex of YAP1/WWTR1/100950695 [YAP1] + TEAD3 group (TEAD3, TEAD2, TEAD4, TEAD1) induces expression of CCN2 and GLI2.
- TGFB1/TGFB2/TGFB3 activates TGFBR1/TGFBR2.
- TGFBR1/TGFBR2 activates SMAD2/SMAD3 by phosphorylation.
- SMAD2/SMAD3 activates BMPR1A/BMPR1B/BMPR2 and SMAD1 by phosphorylation.
- SMAD2/SMAD3 binds SMAD4.
- BMPR1A/BMPR1B/BMPR2 activates SMAD1 by phosphorylation.
- SMAD1 binds SMAD4.
- The complex of SMAD7 + YAP1/100950695 [YAP1] inhibits TGFBR1/TGFBR2 and SMAD2/SMAD3.
- RASSF6 inhibits STK3.
- RASSF1 activates STK3.
- PPP2CA group (PPP2CA, PPP2CB, PPP2R1A, PPP2R1B, PPP2R2D, PPP2R2C, PPP2R2B, PPP2R2A) inhibits STK3 by dephosphorylation.
- PPP2CA group activates YAP1/WWTR1/100950695 [YAP1] by dephosphorylation.
- The complex of PPP1CA/PPP1CB/100945379 [PPP1C] + TP53BP2 activates YAP1/WWTR1/100950695 [YAP1] by dephosphorylation.
- YAP1/WWTR1/100950695 [YAP1] induces expression of AREG, BIRC5, AFP, ITGB2/100965552 [ITGB2] and FGF1.
- The complex of SMAD4 + YAP1/WWTR1/100950695 [YAP1] + SMAD2/SMAD3 induces expression of SMAD7, SERPINE1 and CCN2.
- BMP2 group (BMP2, BMP4, BMP5, BMP6, BMP7, BMP8A, GDF5, GDF6, GDF7, AMH) activates BMPR1A/BMPR1B/BMPR2.
- WNT1 group (WNT1, WNT2, WNT2B, WNT3, WNT3A, WNT4, WNT5B, WNT5A, WNT6, WNT7B, WNT7A, WNT8B, WNT8A, WNT9B, WNT9A, WNT10B, WNT10A, WNT11, WNT16) activates FZD1 group (FZD1, FZD7, FZD2, FZD3, FZD4, FZD8, FZD5, FZD6, FZD10, FZD9).
- FZD1 group activates DVL3/DVL2/DVL1.
- The complex of CSNK1D/CSNK1E + DVL3/DVL2/DVL1 inhibits GSK3B.
- GSK3B inhibits the complex of CTNNB1 + APC/APC2 + AXIN1/AXIN2 by phosphorylation.
- The complex of WWTR1 + YWHAQ group (YWHAQ, YWHAZ, YWHAB, YWHAE, YWHAG, YWHAH, 100945575 [YWHAB_Q_Z], 100953470 [YWHAB_Q_Z]) inhibits CSNK1D/CSNK1E.
- CTNNB1 activates TCF7 group (TCF7, TCF7L1, TCF7L2, LEF1).
- The complex of SMAD1 + SMAD4 + YAP1/100950695 [YAP1] induces expression of ID1 and ID2.
- The complex of TCF7 group + TEAD3 group + YAP1/100950695 [YAP1] induces expression of AXIN1/AXIN2, NKD1/NKD2, MYC, CCND1/CCND2/CCND3, SOX2, SNAI2 and BIRC2 group (BIRC2, BIRC3, BIRC5, 100951719 [BIRC2_3]).
- ACTG1/ACTB/100966429 [ACTB_G1] indirectly activates STK3.
- CTNNA1/CTNNA2/CTNNA3 activates YWHAQ group.
- YWHAQ group binds YAP1/WWTR1/100950695 [YAP1].

Genes:
- WNT2 (100946400): protein Wnt-2 [K00182]
- WNT2B (100960603): protein Wnt-2b [K00182]
- WNT3 (100954489): proto-oncogene Wnt-3 [K00312]
- WNT3A (100964130): protein Wnt-3a [K00312]
- WNT4 (100950370): protein Wnt-4 [K00408]
- WNT5B (100950006): protein Wnt-5b [K00444]
- WNT5A (100962307): protein Wnt-5a isoform X1 [K00444]
- WNT6 (100947622): protein Wnt-6 [K00445]
- WNT7B (100943606): protein Wnt-7b [K00572]
- WNT7A (100959243): protein Wnt-7a [K00572]
- WNT8B (100947970): protein Wnt-8b [K00714]
- WNT8A (100963978): protein Wnt-8a [K00714]
- WNT9B (100954800): protein Wnt-9b [K01064]
- WNT9A (100957093): protein Wnt-9a [K01064]
- WNT10B (100943567): protein Wnt-10b [K01357]
- WNT10A (100947304): protein Wnt-10a [K01357]
- WNT11 (100954223): protein Wnt-11 [K01384]
- WNT16 (100959119): protein Wnt-16 [K01558]
- APC (100950293): adenomatous polyposis coli protein isoform X1 [K02085]
- APC2 (100966348): adenomatous polyposis coli protein 2 isoform X1 [K02085]
- CTNNB1 (100966689): catenin beta-1 [K02105]
- AXIN1 (100964150): axin-1 isoform X2 [K02157]
- FZD2 (100963711): frizzled-2 [K02235]
- FZD3 (100956711): frizzled-3 [K02329]
- DVL3 (100940907): segment polarity protein dishevelled homolog DVL-3 isoform X1 [K02353]
- DVL2 (100947881): segment polarity protein dishevelled homolog DVL-2 isoform X1 [K02353]
- DVL1 (100961331): segment polarity protein dishevelled homolog DVL-1 isoform X2 [K02353]
- FZD4 (100964395): frizzled-4 [K02354]
- FZD8 (100947964): frizzled-8 [K02375]
- FZD5 (100963379): frizzled-5 [K02375]
- FZD6 (100955382): frizzled-6 isoform X2 [K02376]
- FZD1 (100948251): frizzled-1 [K02432]
- FZD7 (100963272): frizzled-7 [K02432]
- TCF7 (100947392): transcription factor 7 isoform X1 [K02620]
- FZD10 (100943205): frizzled-10 [K02842]
- FZD9 (100943348): frizzled-9 [K02842]
- GSK3B (100952751): glycogen synthase kinase-3 beta [K03083; EC 2.7.11.26]
- WNT1 (100943890): proto-oncogene Wnt-1 [K03209]
- NKD1 (100957233): protein naked cuticle homolog 1 [K03213]
- NKD2 (100964744): protein naked cuticle homolog 2 [K03213]
- BTRC (100942812): F-box/WD repeat-containing protein 1A [K03362]
- FBXW11 (100946977): F-box/WD repeat-containing protein 11 isoform X2 [K03362]
- PPP2R1A (100957401): serine/threonine-protein phosphatase 2A 65 kDa regulatory subunit A alpha isoform [K03456]
- PPP2R1B (100959676): serine/threonine-protein phosphatase 2A 65 kDa regulatory subunit A beta isoform isoform X1 [K03456]
- SERPINE1 (100961238): plasminogen activator inhibitor 1 [K03982]
- PARD3 (100949549): partitioning defective 3 homolog isoform X2 [K04237]
- PPP2R2D (100943029): serine/threonine-protein phosphatase 2A 55 kDa regulatory subunit B delta isoform isoform X1 [K04354]
- PPP2R2C (100956649): protein phosphatase 2, regulatory subunit B, gamma isoform X1 [K04354]
- PPP2R2B (100958858): serine/threonine-protein phosphatase 2A 55 kDa regulatory subunit B beta isoform isoform X1 [K04354]
- PPP2R2A (100963434): serine/threonine-protein phosphatase 2A 55 kDa regulatory subunit B alpha isoform isoform X1 [K04354]
- MYC (100952981): myc proto-oncogene protein [K04377]
- PPP2CA (100947082): serine/threonine-protein phosphatase 2A catalytic subunit alpha isoform [K04382; EC 3.1.3.16]
- PPP2CB (100949483): serine/threonine-protein phosphatase 2A catalytic subunit beta isoform [K04382; EC 3.1.3.16]
- AXIN2 (100964757): axin-2 [K04385]
- TGFBR2 (100960821): TGF-beta receptor type-2 isoform X2 [K04388; EC 2.7.11.30]
- STK3 (100964932): serine/threonine-protein kinase 3 [K04412]
- TCF7L1 (100940553): transcription factor 7-like 1 [K04490]
- TCF7L2 (100943434): transcription factor 7-like 2 isoform X11 [K04491]
- LEF1 (100958411): lymphoid enhancer-binding factor 1 isoform X1 [K04492]
- SMAD2 (100960336): mothers against decapentaplegic homolog 2 [K04500]
- SMAD4 (100955502): mothers against decapentaplegic homolog 4 [K04501]
- CCND1 (100958947): G1/S-specific cyclin-D1 [K04503]
- BMP4 (100961860): bone morphogenetic protein 4 [K04662]
- BMP5 (100961536): bone morphogenetic protein 5 isoform X1 [K04663]
- GDF5 (100963293): growth/differentiation factor 5 [K04664]
- AMH (100944084): muellerian-inhibiting factor [K04665]
- BMPR2 (100947847): bone morphogenetic protein receptor type-2 [K04671; EC 2.7.11.30]
- BMPR1A (100956994): bone morphogenetic protein receptor type-1A [K04673; EC 2.7.11.30]
- TGFBR1 (100953115): TGF-beta receptor type-1 isoform X1 [K04674; EC 2.7.11.30]
- SMAD1 (100951870): mothers against decapentaplegic homolog 1 [K04676]
- ID1 (100945019): DNA-binding protein inhibitor ID1 [K04680]
- 100958318: cadherin-1 [K05689]
- CTNNA1 (100960110): catenin alpha-1 [K05691]
- CTNNA2 (100960331): catenin alpha-2 isoform X3 [K05691]
- CTNNA3 (100967150): catenin alpha-3 [K05691]
- ACTG1 (100953854): actin, cytoplasmic 2 [K05692]
- ACTB (100960800): actin, cytoplasmic 1 [K05692]
- 100966429: actin, cytoplasmic 1-like [K05692]
- SNAI2 (100957589): zinc finger protein SNAI2 isoform X2 [K05706]
- PRKCI (100954111): protein kinase C iota type [K06069; EC 2.7.11.13]
- PALS1 (100966816): MAGUK p55 subfamily member 5 isoform X1 [K06091]
- PATJ (100953261): InaD-like protein [K06092]
- PARD6A (100945514): partitioning defective protein 6 [K06093]
- PARD6G (100946194): partitioning defective protein 6 [K06093]
- PARD6B (100953662): partitioning defective protein 6 [K06093]
- LLGL2 (100947228): lethal(2) giant larvae protein homolog 2 [K06094]
- LLGL1 (100958818): lethal(2) giant larvae protein homolog 1 [K06094]
- PPP1CA (100941909): serine/threonine-protein phosphatase PP1-alpha catalytic subunit [K06269; EC 3.1.3.16]
- 100945379: serine\/threonine-protein phosphatase PP1-gamma catalytic subunit-like [K06269; EC 3.1.3.16]
- PPP1CB (100960152): serine/threonine-protein phosphatase PP1-beta catalytic subunit [K06269; EC 3.1.3.16]
- ITGB2 (100944658): LOW QUALITY PROTEIN: integrin beta-2 [K06464]
- 100965552: LOW QUALITY PROTEIN: integrin beta-2-like [K06464]
- YWHAE (100959168): 14-3-3 protein epsilon [K06630]
- MOB1B (100943401): MOB kinase activator 1 [K06685]
- MOB1A (100944738): MOB kinase activator 1 [K06685]
- CCN2 (100955689): connective tissue growth factor [K06827]
- BIRC5 (100961291): baculoviral IAP repeat-containing protein 5 [K08731]
- LATS1 (100955018): serine\/threonine-protein kinase LATS1 isoform X1 [K08791; EC 2.7.11.1]
- LATS2 (100960498): serine\/threonine-protein kinase LATS2 [K08791; EC 2.7.11.1]
- CSNK1D (100963495): casein kinase I [K08959; EC 2.7.11.1]
- CSNK1E (100948365): casein kinase I isoform X3 [K08960; EC 2.7.11.1]
- TEAD3 (100944190): transcriptional enhancer factor [K09448]
- TEAD2 (100952796): transcriptional enhancer factor [K09448]
- TEAD4 (100958413): transcriptional enhancer factor [K09448]
- TEAD1 (100965871): transcriptional enhancer factor [K09448]
- AREG (100952184): amphiregulin [K09782]
- RASSF1 (100964307): ras association domain-containing protein 1 isoform X3 [K09850]
- RASSF6 (100953145): Ras association domain-containing protein 6 [K09854]
- BBC3 (100945413): bcl-2-binding component 3 isoform X1 [K10132]
- TP73 (100941774): tumor protein p73 isoform X1 [K10148]
- CCND2 (100962188): G1/S-specific cyclin-D2 [K10151]
- CCND3 (100945148): G1/S-specific cyclin-D3 [K10152]
- DLG4 (100946622): disks large homolog 4 isoform X3 [K11828]
- DLG2 (100942738): disks large homolog 2 isoform X2 [K12075]
- DLG1 (100941673): disks large protein 1 [K12076]
- TGFB1 (100949640): transforming growth factor beta-1 isoform X2 [K13375]
- TGFB2 (100956747): transforming growth factor beta-2 isoform X2 [K13376]
- TGFB3 (100955213): transforming growth factor beta-3 [K13377]
- BMPR1B (100954342): bone morphogenetic protein receptor type-1B [K13578; EC 2.7.11.30]
- BIRC2 (100950019): baculoviral IAP repeat-containing protein 2 [K16060]
- BIRC3 (100951387): baculoviral IAP repeat-containing protein 3 [K16060]
- 100951719: baculoviral IAP repeat-containing protein 2/3 [K16060]
- AFP (100953670): alpha-fetoprotein [K16144]
- SCRIB (100943414): protein scribble [K16175]
- 100945575: LOW QUALITY PROTEIN: 14-3-3 protein beta/alpha-like [K16197]
- YWHAQ (100948188): 14-3-3 protein theta [K16197]
- 100953470: 14-3-3 protein zeta/delta [K16197]
- YWHAZ (100953720): 14-3-3 protein zeta/delta [K16197]
- YWHAB (100958798): 14-3-3 protein beta/alpha [K16197]
- YWHAG (100940414): 14-3-3 protein gamma [K16198]
- YWHAH (100944008): 14-3-3 protein eta [K16198]
- BMP6 (100954502): bone morphogenetic protein 6 [K16620]
- BMP7 (100961726): bone morphogenetic protein 7 [K16621]
- BMP8A (105887900): bone morphogenetic protein 8A isoform X2 [K16622]
- CRB2 (100942157): protein crumbs [K16681]
- CRB1 (100946002): protein crumbs [K16681]
- WTIP (100943358): LIM domain-containing protein [K16682]
- LIMD1 (100949802): LIM domain-containing protein [K16682]
- AJUBA (100959616): LIM domain-containing protein [K16682]
- NF2 (100949237): merlin isoform X2 [K16684]
- WWC1 (100953394): protein KIBRA [K16685]
- SAV1 (100940724): scaffold protein salvador [K16686]
- YAP1 (100948954): transcriptional coactivator YAP1 [K16687]
- 100950695: transcriptional coactivator YAP1 [K16687]
- SOX2 (100963354): transcription factor SOX2 (SOX group B) [K16796]
- GLI2 (100950930): LOW QUALITY PROTEIN: zinc finger protein GLI2 [K16798]
- AMOT (100961171): angiomotin [K16819]
- WWTR1 (100957426): WW domain-containing transcription regulator protein 1 [K16820]
- FRMD6 (100966261): FERM domain-containing protein 6 [K16822]
- TP53BP2 (100946404): apoptosis-stimulating of p53 protein 2 isoform X1 [K16823]
- ID2 (100945562): DNA-binding protein inhibitor ID2 [K17693]
- FGF1 (100966077): fibroblast growth factor 1 [K18496]
- PRKCZ (100965310): protein kinase C zeta type isoform X1 [K18952; EC 2.7.11.13]
- SMAD7 (100959187): mothers against decapentaplegic homolog 7 [K19631]
- GDF6 (100942124): growth/differentiation factor 6 [K20012]
- GDF7 (100951763): growth/differentiation factor 7 [K20013]
- DLG3 (100962742): disks large homolog 3 [K21098]
- BMP2 (100952817): bone morphogenetic protein 2 isoform X2 [K21283]
- SMAD3 (100962223): mothers against decapentaplegic homolog 3 [K23605]
- DLG5 (100966531): discs large protein 5 [K24050]
